Peptidoglycan biosynthesis in Idiomarina fontislapidosi

Class: Cell wall biogenesis. Proteins placed by automatic annotation (unreviewed entries).

Member: D-alanine--D-alanine ligase (EC 6.3.2.4). Genes: ddl (CWE25_06995, A0A432Y2E4)
  2 D-alanine + ATP = D-alanyl-D-alanine + ADP + phosphate + H(+) [RHEA:11224]
Member: UDP-N-acetylmuramate dehydrogenase (EC 1.3.1.98). Genes: murB (CWE25_08985, A0A432XUP6)
  UDP-N-acetyl-alpha-D-muramate + NADP(+) = UDP-N-acetyl-3-O-(1-carboxyvinyl)-alpha-D-glucosamine + NADPH + H(+) [RHEA:12248]
Member: glutamate racemase (EC 5.1.1.3). Genes: murI (CWE25_11430, A0A432XRI1)
  L-glutamate = D-glutamate [RHEA:12813]
Member: UDP-N-acetylmuramoyl-L-alanine--D-glutamate ligase (EC 6.3.2.9). Genes: murD (CWE25_07015, A0A432Y2G1)
  UDP-N-acetyl-alpha-D-muramoyl-L-alanine + D-glutamate + ATP = UDP-N-acetyl-alpha-D-muramoyl-L-alanyl-D-glutamate + ADP + phosphate + H(+) [RHEA:16429]
Member: UDP-N-acetylglucosamine 1-carboxyvinyltransferase (EC 2.5.1.7). Genes: murA (CWE25_07140, A0A432Y2H4)
  phosphoenolpyruvate + UDP-N-acetyl-alpha-D-glucosamine = UDP-N-acetyl-3-O-(1-carboxyvinyl)-alpha-D-glucosamine + phosphate [RHEA:18681]
Member: UDP-N-acetylmuramate--L-alanine ligase (EC 6.3.2.8). Genes: murC (CWE25_07000, A0A432Y2D0)
  UDP-N-acetyl-alpha-D-muramate + L-alanine + ATP = UDP-N-acetyl-alpha-D-muramoyl-L-alanine + ADP + phosphate + H(+) [RHEA:23372]
Member: UDP-N-acetylmuramoyl-L-alanyl-D-glutamate--2,6-diaminopimelate ligase (EC 6.3.2.13). Genes: murE (CWE25_07030, A0A432Y2F7)
  UDP-N-acetyl-alpha-D-muramoyl-L-alanyl-D-glutamate + meso-2,6-diaminopimelate + ATP = UDP-N-acetyl-alpha-D-muramoyl-L-alanyl-gamma-D-glutamyl-meso-2,6-diaminopimelate + ADP + phosphate + H(+) [RHEA:23676]
Member: peptidoglycan glycosyltransferase (EC 2.4.99.28). Genes: CWE25_10565 (A0A432XSM1), ftsW (CWE25_07010, A0A432Y2G5), mrcB (CWE25_05575, A0A432Y8C3), mrdB (CWE25_01125, A0A432YBB8)
  [GlcNAc-(1->4)-Mur2Ac(oyl-L-Ala-gamma-D-Glu-L-Lys-D-Ala-D-Ala)](n)-di-trans,octa-cis-undecaprenyl diphosphate + beta-D-GlcNAc-(1->4)-Mur2Ac(oyl-L-Ala-gamma-D-Glu-L-Lys-D-Ala-D-Ala)-di-trans,octa-cis-undecaprenyl diphosphate = [GlcNAc-(1->4)-Mur2Ac(oyl-L-Ala-gamma-D-Glu-L-Lys-D-Ala-D-Ala)](n+1)-di-trans,octa-cis-undecaprenyl diphosphate + di-trans,octa-cis-undecaprenyl diphosphate + H(+) [RHEA:23708]
Member: UDP-N-acetylmuramoyl-tripeptide--D-alanyl-D-alanine ligase (EC 6.3.2.10). Genes: murF (CWE25_07025, A0A432Y2F3)
  D-alanyl-D-alanine + UDP-N-acetyl-alpha-D-muramoyl-L-alanyl-gamma-D-glutamyl-meso-2,6-diaminopimelate + ATP = UDP-N-acetyl-alpha-D-muramoyl-L-alanyl-gamma-D-glutamyl-meso-2,6-diaminopimeloyl-D-alanyl-D-alanine + ADP + phosphate + H(+) [RHEA:28374]
Member: phospho-N-acetylmuramoyl-pentapeptide-transferase (EC 2.7.8.13). Genes: mraY (CWE25_07020, A0A432Y2D8)
  UDP-N-acetyl-alpha-D-muramoyl-L-alanyl-gamma-D-glutamyl-meso-2,6-diaminopimeloyl-D-alanyl-D-alanine + di-trans,octa-cis-undecaprenyl phosphate = di-trans,octa-cis-undecaprenyl diphospho-N-acetyl-alpha-D-muramoyl-L-alanyl-D-glutamyl-meso-2,6-diaminopimeloyl-D-alanyl-D-alanine + UMP [RHEA:28386]
Member: undecaprenyldiphospho-muramoylpentapeptide beta-N-acetylglucosaminyltransferase (EC 2.4.1.227). Genes: murG (CWE25_07005, A0A432Y2D9)
  di-trans,octa-cis-undecaprenyl diphospho-N-acetyl-alpha-D-muramoyl-L-alanyl-D-glutamyl-meso-2,6-diaminopimeloyl-D-alanyl-D-alanine + UDP-N-acetyl-alpha-D-glucosamine = di-trans,octa-cis-undecaprenyl diphospho-[N-acetyl-alpha-D-glucosaminyl-(1->4)]-N-acetyl-alpha-D-muramoyl-L-alanyl-D-glutamyl-meso-2,6-diaminopimeloyl-D-alanyl-D-alanine + UDP + H(+) [RHEA:31227]
Other members. Genes: mviN (CWE25_07925, A0A432XYL5), ftsI (CWE25_07035, A0A432Y2H2), mrdA (CWE25_01130, A0A432YB63), CWE25_01110 (A0A432YC14)
